Organism: Aurantimonas endophytica. Proteins placed by automatic annotation (unreviewed entries).

Member: ethanolamine ammonia-lyase (EC 4.3.1.7). Genes: eutC (GGR03_002003, A0A7W6MPG5), eutB (GGR03_002002, A0A7W6MPI6)
  ethanolamine = acetaldehyde + NH4(+) [RHEA:15313]

Pathway: ethanolamine degradation (amine and polyamine degradation) in Aurantimonas endophytica.
